Organism: Lapidilactobacillus dextrinicus DSM 20335. Proteins placed by automatic annotation (unreviewed entries).

Sub-pathway: D-glyceraldehyde 3-phosphate and glycerone phosphate from D-tagatose 6-phosphate
Step 1 of 2: tagatose-6-phosphate kinase (EC 2.7.1.144). Genes: FC84_GL001325 (A0A0R2BT70)
  D-tagatofuranose 6-phosphate + ATP = D-tagatofuranose 1,6-bisphosphate + ADP + H(+) [RHEA:12420]

Pathway: D-tagatose 6-phosphate degradation (carbohydrate metabolism) in Lapidilactobacillus dextrinicus DSM 20335.
